One subsystem of Gut microbiome atlas model msp_1281, a genome-scale metabolic model of unclassified Elusimicrobia (metagenomic species pangenome msp_1281): 13 reactions.
The model file names no subsystems; reactions are grouped by the subsystem or pathway that their identifiers have in BiGG, VMH, KEGG or MetaCyc, so a group may be only a fragment of its pathway.

1. ATP:NAD+ 2'-phosphotransferase, EC 2.7.1.23
   ATP + NAD → NADP + ADP  (cytosol)

2. ATP:nicotinamide-nucleotide adenylyltransferase, EC 2.7.7.1, 2.7.7.18
   ATP + Nicotinamide ribonucleotide ⇌ NAD + PPi  (cytosol)

3. L-aspartate oxidase, EC 1.4.3.16
   O2 + L-Aspartate → H2O2 + H+ + Iminoaspartate  (cytosol)

4. quinolinate synthase, EC 2.5.1.72
   Glycerone-phosphate + Iminoaspartate → 2 H2O + Phosphate + H+ + Quinolinate  (cytosol)

5. Nicotinate-nucleotide:pyrophosphate phosphoribosyltransferase, EC 2.4.2.19
   CO2 + PPi + Nicotinate ribonucleotide ⇌ 2 H+ + PRPP + Quinolinate  (cytosol)

6. Nicotinate D-ribonucleotide:pyrophosphate phosphoribosyltransferase, EC 2.4.2.11
   PPi + Nicotinate ribonucleotide ⇌ H+ + PRPP + Niacin  (cytosol)

7. Nicotinate D-ribonucleoside:orthophosphate ribosyltransferase, EC 2.4.2.1
   Phosphate + Nicotinate D-ribonucleoside ⇌ Niacin + Ribose 1-phosphate  (cytosol)

8. N-Ribosylnicotinamide:orthophosphate ribosyltransferase, EC 2.4.2.1
   Phosphate + N-Ribosylnicotinamide ⇌ Nicotinamide + Ribose 1-phosphate  (cytosol)

9. Nicotinamide-D-ribonucleotide amidohydrolase, EC 3.5.1.42
   H2O + Nicotinamide ribonucleotide → NH3 + Nicotinate ribonucleotide  (cytosol)

10. ATP:nicotinamide-nucleotide adenylyltransferase, EC 2.7.7.1, 2.7.7.18
   ATP + Nicotinate ribonucleotide ⇌ PPi + Deamido-NAD  (cytosol)

11. Deamido-NAD+:L-glutamine amido-ligase (AMP-forming), EC 6.3.5.1
   H2O + ATP + L-Glutamine + Deamido-NAD → NAD + PPi + AMP + L-Glutamate  (cytosol)

12. Nicotinate D-ribonucleotide phosphohydrolase, EC 3.1.3.5
   H2O + Nicotinate ribonucleotide → Phosphate + H+ + Nicotinate D-ribonucleoside  (cytosol)

13. Nicotinamide ribonucleotide phosphohydrolase, EC 3.1.3.5
   H2O + Nicotinamide ribonucleotide → Phosphate + H+ + N-Ribosylnicotinamide  (cytosol)

Subsystem: Nicotinate and nicotinamide metabolism